A KEGG organism pathway
Organism: Eumetopias jubatus (Steller sea lion) (Eukaryotes > Animals > Mammals > Carnivora)
Projected from a reference pathway through KEGG orthologs, so not all of it need apply to this organism.

## Interactions and regulation (reference wiring, genes placed by orthology)
- UDP-N-acetyl-alpha-D-glucosamine activates CAMK2B group (CAMK2B, CAMK2A, CAMK2G, CAMK2D, 114211871 [CAMK2]) and PLN.
- UDP-N-acetyl-alpha-D-glucosamine inhibits SP1.
- CAMK2B group activates RYR2.
- SP1 indirectly activates ATP2A3 group (ATP2A3, ATP2A1, ATP2A2, 114203441 [ATP2A]).
- PRKCB/114202995 [PRKCB]/114202996 [PRKCB] indirectly activates NFKB1/RELA.
- NFKB1/RELA induces expression of MMP2/MMP9, COL1A1/COL1A2/COL3A1 and TGFB1/TGFB2/TGFB3.
- NFKB1/RELA indirectly activates AGT, REN and 114217787 [CMA1]/114217856 [CMA1].
- [Protein]-N(epsilon)-(carboxymethyl)lysine/[Protein]-N(epsilon)-(carboxyethyl)lysine/[Protein]-pyrraline indirectly activates NFKB1/RELA.
- [Protein]-N(epsilon)-(carboxymethyl)lysine/[Protein]-N(epsilon)-(carboxyethyl)lysine/[Protein]-pyrraline activates AGER.
- AGER indirectly activates MAPK12 group (MAPK12, MAPK11, MAPK13, MAPK14), the complex of CYBB + CYBA + NCF1 + NCF2 + RAC1 group (RAC1, RAC2, 114203962 [RAC1], 114210095 [RAC1]) + NCF4, NFKB1/RELA and MAPK9/MAPK8/MAPK10.
- REN activates Angiotensin I.
- Hydrogen peroxide/Superoxide indirectly activates NFKB1/RELA.
- 114217787 [CMA1]/114217856 [CMA1] activates Angiotensin II.
- AGTR1 indirectly activates the complex of CYBB + CYBA + NCF1 + NCF2 + RAC1 group + NCF4.
- Fatty acid activates PPARA.
- PPARA induces expression of CPT1B, PDK2/PDK4/PDK3 and CD36.
- INS activates INSR.
- INSR activates IRS1 by phosphorylation.
- IRS1 has lost its interaction with PIK3CB group (PIK3CB, PIK3CA, PIK3CD, PIK3R3, PIK3R1, PIK3R2).
- PIK3CB group has lost its interaction with Phosphatidylinositol-3,4,5-trisphosphate.
- Phosphatidylinositol-3,4,5-trisphosphate activates AKT2 group (AKT2, AKT1, AKT3, 114203265 [AKT]).
- AKT2 group indirectly activates MTOR.
- AKT2 group activates TBC1D4 by phosphorylation.
- AKT2 group has lost its interaction with GSK3B.
- GSK3B inhibits GYS1/GYS2 by phosphorylation.
- GYS1/GYS2 activates Starch.
- PTEN/114210281 [PTEN] inhibits Phosphatidylinositol-3,4,5-trisphosphate by dephosphorylation.
- N-Acylsphingosine activates PRKCA/PRKCD, PTPA, PPP1CB/PPP1CC/PPP1CA, CTSD and PRKCZ.
- PRKCA/PRKCD inhibits IRS1 by phosphorylation.
- PDK2/PDK4/PDK3 inhibits PDHA2/PDHA1/PDHB.
- Hydrogen peroxide activates VDAC1 group (VDAC1, VDAC2, VDAC3, SLC25A5, SLC25A4, SLC25A31, SLC25A6, PPIF).
- Hydrogen peroxide/Superoxide indirectly activates PRKCA group (PRKCA, PRKCB, PRKCG, 114202995 [PRKCB], 114202996 [PRKCB]).
- PRKCA group indirectly inhibits NOS3.
- NOS3 activates Nitric oxide.
- UDP-N-acetyl-alpha-D-glucosamine inhibits NOS3.
- PARP1 inhibits GAPDH group (GAPDH, 114196973 [GAPDH], 114200504 [GAPDH], 114201599 [GAPDH], 114207154 [GAPDH], 114207551 [GAPDH], 114207606 [GAPDH], 114208223 [GAPDH], 114208903 [GAPDH], 114211756 [GAPDH], 114212781 [GAPDH], 114213256 [GAPDH], 114215339 [GAPDH], 114215341 [GAPDH], 114215860 [GAPDH], 114215879 [GAPDH], 114218440 [GAPDH], 114222327 [GAPDH], 114223666 [GAPDH], 114223682 [GAPDH], 114223835 [GAPDH], 114224679 [GAPDH]).
- TGFB1/TGFB2/TGFB3 activates TGFBR1/TGFBR2.
- TGFBR1/TGFBR2 activates SMAD2/SMAD3.
- SMAD2/SMAD3 induces expression of TGFB1/TGFB2/TGFB3, COL1A1/COL1A2/COL3A1 and MMP2/MMP9.
- 114196714 [ACE]/114196729 [ACE] activates Angiotensin II.
- Angiotensin II activates AGTR1.
- AGTR1 indirectly activates PLCB1 group (PLCB1, PLCB4, PLCB3, PLCB2).
- D-Glucose indirectly activates PRKCB/114202995 [PRKCB]/114202996 [PRKCB].
- PRKCB/114202995 [PRKCB]/114202996 [PRKCB] indirectly activates TGFB1/TGFB2/TGFB3, COL1A1/COL1A2/COL3A1 and MMP2/MMP9.
- Diacylglycerol activates PLCB1 group and PRKCB/114202995 [PRKCB]/114202996 [PRKCB].
- D-Glucose indirectly inhibits 114203605 [G6PD]/114203606 [G6PD].
- 114203605 [G6PD]/114203606 [G6PD] has lost its interaction with NADPH.
- GSR has lost its interaction with Glutathione.

## Genes
- 114203605: glucose-6-phosphate 1-dehydrogenase isoform X1 [K00036; EC 1.1.1.49, 1.1.1.363]
- 114203606: glucose-6-phosphate 1-dehydrogenase isoform X1 [K00036; EC 1.1.1.49, 1.1.1.363]
- 114196973: glyceraldehyde-3-phosphate dehydrogenase-like [K00134; EC 1.2.1.12]
- 114200504: glyceraldehyde-3-phosphate dehydrogenase-like [K00134; EC 1.2.1.12]
- 114201599: glyceraldehyde-3-phosphate dehydrogenase-like [K00134; EC 1.2.1.12]
- 114207154: glyceraldehyde-3-phosphate dehydrogenase-like [K00134; EC 1.2.1.12]
- 114207551: glyceraldehyde-3-phosphate dehydrogenase-like [K00134; EC 1.2.1.12]
- 114207606: glyceraldehyde-3-phosphate dehydrogenase-like [K00134; EC 1.2.1.12]
- 114208223: glyceraldehyde-3-phosphate dehydrogenase-like [K00134; EC 1.2.1.12]
- 114208903: glyceraldehyde-3-phosphate dehydrogenase-like [K00134; EC 1.2.1.12]
- 114211756: glyceraldehyde-3-phosphate dehydrogenase-like [K00134; EC 1.2.1.12]
- 114212781: glyceraldehyde-3-phosphate dehydrogenase-like [K00134; EC 1.2.1.12]
- 114213256: glyceraldehyde-3-phosphate dehydrogenase-like [K00134; EC 1.2.1.12]
- 114215339: glyceraldehyde-3-phosphate dehydrogenase-like [K00134; EC 1.2.1.12]
- 114215341: glyceraldehyde-3-phosphate dehydrogenase-like [K00134; EC 1.2.1.12]
- 114215860: glyceraldehyde-3-phosphate dehydrogenase-like [K00134; EC 1.2.1.12]
- 114215879: glyceraldehyde-3-phosphate dehydrogenase-like [K00134; EC 1.2.1.12]
- 114218440: glyceraldehyde-3-phosphate dehydrogenase-like [K00134; EC 1.2.1.12]
- 114222327: glyceraldehyde-3-phosphate dehydrogenase-like [K00134; EC 1.2.1.12]
- GAPDH (114222500): glyceraldehyde-3-phosphate dehydrogenase [K00134; EC 1.2.1.12]
- 114223666: glyceraldehyde-3-phosphate dehydrogenase-like [K00134; EC 1.2.1.12]
- 114223682: glyceraldehyde-3-phosphate dehydrogenase-like [K00134; EC 1.2.1.12]
- 114223835: glyceraldehyde-3-phosphate dehydrogenase-like [K00134; EC 1.2.1.12]
- 114224679: glyceraldehyde-3-phosphate dehydrogenase-like [K00134; EC 1.2.1.12]
- PDHA2 (114220134): pyruvate dehydrogenase E1 component subunit alpha, testis-specific form, mitochondrial isoform X1 [K00161; EC 1.2.4.1]
- PDHA1 (114223582): pyruvate dehydrogenase E1 component subunit alpha, somatic form, mitochondrial [K00161; EC 1.2.4.1]
- PDHB (114214674): pyruvate dehydrogenase E1 component subunit beta, mitochondrial [K00162; EC 1.2.4.1]
- SDHA (114198554): succinate dehydrogenase [ubiquinone] flavoprotein subunit, mitochondrial isoform X1 [K00234; EC 1.3.5.1]
- SDHB (114213172): succinate dehydrogenase [ubiquinone] iron-sulfur subunit, mitochondrial [K00235; EC 1.3.5.1]
- SDHC (114199177): succinate dehydrogenase cytochrome b560 subunit, mitochondrial [K00236]
- 114221094: succinate dehydrogenase (ubiquinone) cytochrome b560 subunit [K00236]
- SDHD (114211322): succinate dehydrogenase [ubiquinone] cytochrome b small subunit, mitochondrial isoform X1 [K00237]
- GSR (114196793): glutathione reductase, mitochondrial [K00383; EC 1.8.1.7]
- UQCRFS1 (114224452): cytochrome b-c1 complex subunit Rieske, mitochondrial [K00411; EC 7.1.1.8]
- CYTB (805017): cytochrome b [K00412]
- CYC1 (114201119): ubiquinol-cytochrome c reductase cytochrome c1 subunit [K00413]
- UQCRC1 (114225028): ubiquinol-cytochrome c reductase core subunit 1 [K00414]
- UQCRC2 (114198773): ubiquinol-cytochrome c reductase core subunit 2 [K00415]
- UQCRH (114224286): ubiquinol-cytochrome c reductase subunit 6 [K00416]
- UQCRB (114214091): ubiquinol-cytochrome c reductase subunit 7 [K00417]
- 114216460: ubiquinol-cytochrome c reductase subunit 7 [K00417]
- UQCRQ (114209508): ubiquinol-cytochrome c reductase subunit 8 [K00418]
- 114224572: ubiquinol-cytochrome c reductase subunit 10 [K00420]
- UQCR11 (114226218): ubiquinol-cytochrome c reductase subunit 10 [K00420]
- GYS1 (114199538): glycogen [starch] synthase, muscle [K00693; EC 2.4.1.11]
- GYS2 (114216642): glycogen [starch] synthase, liver isoform X1 [K00693; EC 2.4.1.11]
- GFPT2 (114201219): glutamine--fructose-6-phosphate aminotransferase [isomerizing] 2 [K00820; EC 2.6.1.16]
- GFPT1 (114218928): glutamine--fructose-6-phosphate aminotransferase [isomerizing] 1 [K00820; EC 2.6.1.16]
- PDK2 (114201172): pyruvate dehydrogenase kinase, isozyme 2 isoform X1 [K00898; EC 2.7.11.2]
- PDK4 (114221329): pyruvate dehydrogenase kinase, isozyme 4 [K00898; EC 2.7.11.2]
- PDK3 (114223594): pyruvate dehydrogenase kinase, isozyme 3 [K00898; EC 2.7.11.2]
- PIK3CB (114205617): phosphatidylinositol 4,5-bisphosphate 3-kinase catalytic subunit beta isoform isoform X1 [K00922; EC 2.7.1.153]
- PIK3CA (114206954): phosphatidylinositol 4,5-bisphosphate 3-kinase catalytic subunit alpha isoform [K00922; EC 2.7.1.153]
- PIK3CD (114213130): phosphatidylinositol 4,5-bisphosphate 3-kinase catalytic subunit delta isoform isoform X1 [K00922; EC 2.7.1.153]
- PTEN (114210280): phosphatidylinositol 3,4,5-trisphosphate 3-phosphatase and dual-specificity protein phosphatase PTEN [K01110; EC 3.1.3.16, 3.1.3.48, 3.1.3.67]
- 114210281: phosphatidylinositol 3,4,5-trisphosphate 3-phosphatase and dual-specificity protein phosphatase PTEN-like [K01110; EC 3.1.3.16, 3.1.3.48, 3.1.3.67]
- 114196714: LOW QUALITY PROTEIN: angiotensin-converting enzyme-like protein Ace3 [K01283; EC 3.4.15.1]
- 114196729: angiotensin-converting enzyme isoform X1 [K01283; EC 3.4.15.1]
- 114217787: chymase isoform X1 [K01329; EC 3.4.21.39]
- 114217856: mast cell protease 4-like [K01329; EC 3.4.21.39]
- CTSD (114220325): cathepsin D [K01379; EC 3.4.23.5]
- REN (114221868): renin [K01380; EC 3.4.23.15]
- MMP2 (114204089): 72 kDa type IV collagenase [K01398; EC 3.4.24.24]
- MMP9 (114223146): matrix metalloproteinase-9 isoform X1 [K01403; EC 3.4.24.35]
- ATP8 (805014): ATP synthase F0 subunit 8 [K02125]
- ATP6 (805013): ATP synthase F0 subunit 6 [K02126]
- ATP5PB (114207939): ATP synthase F(0) complex subunit B1, mitochondrial [K02127]
- ATP5MC1 (114201181): ATP synthase F(0) complex subunit C1, mitochondrial [K02128]
- 114202289: F-type H+-transporting ATPase subunit c [K02128]
- 114207119: F-type H+-transporting ATPase subunit c [K02128]
- 114217200: F-type H+-transporting ATPase subunit c [K02128]
- ATP5MC3 (114225617): ATP synthase F(0) complex subunit C3, mitochondrial [K02128]
- ATP5MC2 (114225857): ATP synthase F(0) complex subunit C2, mitochondrial isoform X1 [K02128]
- 114200800: F-type H+-transporting ATPase subunit 6 [K02131]
- 114203795: F-type H+-transporting ATPase subunit 6 [K02131]
- 114204217: F-type H+-transporting ATPase subunit 6 [K02131]
- 114204225: F-type H+-transporting ATPase subunit 6 [K02131]
- 114204234: F-type H+-transporting ATPase subunit 6 [K02131]
- 114206127: F-type H+-transporting ATPase subunit 6 [K02131]
- 114215493: F-type H+-transporting ATPase subunit 6 [K02131]
- 114217478: F-type H+-transporting ATPase subunit 6 [K02131]
- ATP5PF (114218238): ATP synthase-coupling factor 6, mitochondrial isoform X1 [K02131]
- 114218266: F-type H+-transporting ATPase subunit 6 [K02131]
- 114219871: F-type H+-transporting ATPase subunit 6 [K02131]
- ATP5F1A (114204960): ATP synthase subunit alpha, mitochondrial [K02132]
- ATP5F1B (114214966): ATP synthase subunit beta, mitochondrial [K02133; EC 7.1.2.2]
- ATP5F1D (114226202): LOW QUALITY PROTEIN: ATP synthase subunit delta, mitochondrial [K02134]
- ATP5F1E (114197956): ATP synthase subunit epsilon, mitochondrial [K02135]
- 114199134: F-type H+-transporting ATPase subunit epsilon [K02135]
- 114202511: F-type H+-transporting ATPase subunit gamma [K02136]
- 114212104: F-type H+-transporting ATPase subunit gamma [K02136]
- ATP5F1C (114217707): ATP synthase subunit gamma, mitochondrial isoform X1 [K02136]
- ATP5PO (114218932): ATP synthase subunit O, mitochondrial [K02137]
- 114208852: F-type H+-transporting ATPase subunit d [K02138]
- 114209232: F-type H+-transporting ATPase subunit d [K02138]
- ATP5PD (114216159): ATP synthase subunit d, mitochondrial [K02138]
- COX1 (805016): cytochrome c oxidase subunit I [K02256; EC 7.1.1.9]
- COX2 (805022): cytochrome c oxidase subunit II [K02261]
- COX3 (805021): cytochrome c oxidase subunit III [K02262]
- COX4I1 (114203191): cytochrome c oxidase subunit 4 [K02263]
- COX4I2 (114220843): cytochrome c oxidase subunit 4 [K02263]
- COX5A (114206521): cytochrome c oxidase subunit 5a [K02264]
- COX5B (114209841): cytochrome c oxidase subunit 5b [K02265]
- COX6A2 (114214523): cytochrome c oxidase subunit 6a [K02266]
- COX6A1 (114219053): cytochrome c oxidase subunit 6a [K02266]
- COX6B2 (114202036): cytochrome c oxidase subunit 6b [K02267]
- 114202808: cytochrome c oxidase subunit 6b [K02267]
- 114211303: cytochrome c oxidase subunit 6b [K02267]
- 114212897: cytochrome c oxidase subunit 6b [K02267]
- 114220977: cytochrome c oxidase subunit 6b [K02267]
- COX6B1 (114224416): cytochrome c oxidase subunit 6b [K02267]
- 114197981: cytochrome c oxidase subunit 6c [K02268]
- COX6C (114213397): cytochrome c oxidase subunit 6c [K02268]
- 114200962: cytochrome c oxidase subunit 7a [K02270]
- COX7A2 (114204451): cytochrome c oxidase subunit 7a [K02270]
- COX7A2L (114219688): cytochrome c oxidase subunit 7a [K02270]
- COX7B2 (114200424): cytochrome c oxidase subunit 7b [K02271]
- COX7B (114207401): cytochrome c oxidase subunit 7b [K02271]
- 114210260: cytochrome c oxidase subunit 7b [K02271]
- 114209323: cytochrome c oxidase subunit 7c [K02272]
- COX7C (114217665): cytochrome c oxidase subunit 7c [K02272]
- 114205171: cytochrome c oxidase subunit 8 [K02273]
- 114214435: cytochrome c oxidase subunit 8 [K02273]
- COX8A (114220164): cytochrome c oxidase subunit 8 [K02273]
- 114222778: cytochrome c oxidase subunit 8 [K02273]
- 114223423: cytochrome c oxidase subunit 8 [K02273]
- NFKB1 (114199341): nuclear factor NF-kappa-B p105 subunit isoform X1 [K02580]
- PIK3R3 (114224308): phosphatidylinositol 3-kinase regulatory subunit gamma [K02649]
- PIK3R1 (114224631): phosphatidylinositol 3-kinase regulatory subunit alpha isoform X1 [K02649]
- PIK3R2 (114226659): phosphatidylinositol 3-kinase regulatory subunit beta [K02649]
- PRKCA (114196710): protein kinase C alpha type [K02677; EC 2.7.11.13]
- GSK3B (114214730): glycogen synthase kinase-3 beta isoform X1 [K03083; EC 2.7.11.26]
- ND1 (805015): NADH dehydrogenase subunit 1 [K03878; EC 7.1.1.2]
- ND2 (805011): NADH dehydrogenase subunit 2 [K03879; EC 7.1.1.2]
- ND3 (805018): NADH dehydrogenase subunit 3 [K03880; EC 7.1.1.2]
- ND4 (805010): NADH dehydrogenase subunit 4 [K03881; EC 7.1.1.2]
- ND4L (805012): NADH dehydrogenase subunit 4L [K03882; EC 7.1.1.2]
- ND5 (805020): NADH dehydrogenase subunit 5 [K03883; EC 7.1.1.2]
- ND6 (805019): NADH dehydrogenase subunit 6 [K03884; EC 7.1.1.2]
- NDUFS1 (114215976): NADH-ubiquinone oxidoreductase 75 kDa subunit, mitochondrial [K03934; EC 7.1.1.2]
- NDUFS2 (114199119): NADH dehydrogenase [ubiquinone] iron-sulfur protein 2, mitochondrial [K03935; EC 7.1.1.2]
- NDUFS3 (114215277): NADH dehydrogenase [ubiquinone] iron-sulfur protein 3, mitochondrial [K03936; EC 7.1.1.2]
- NDUFS4 (114211827): NADH dehydrogenase [ubiquinone] iron-sulfur protein 4, mitochondrial [K03937]
- NDUFS5 (114224147): NADH dehydrogenase [ubiquinone] iron-sulfur protein 5 [K03938]
- NDUFS6 (114198559): NADH dehydrogenase [ubiquinone] iron-sulfur protein 6, mitochondrial [K03939]
- NDUFS7 (114226204): NADH dehydrogenase [ubiquinone] iron-sulfur protein 7, mitochondrial isoform X1 [K03940; EC 7.1.1.2]
- NDUFS8 (114220293): NADH dehydrogenase [ubiquinone] iron-sulfur protein 8, mitochondrial isoform X1 [K03941; EC 7.1.1.2]
- NDUFV1 (114220454): NADH dehydrogenase [ubiquinone] flavoprotein 1, mitochondrial [K03942; EC 7.1.1.2]
- 114207265: NADH dehydrogenase [ubiquinone] flavoprotein 2, mitochondrial-like [K03943; EC 7.1.1.2]
- NDUFV2 (114224701): NADH dehydrogenase [ubiquinone] flavoprotein 2, mitochondrial isoform X1 [K03943; EC 7.1.1.2]
- NDUFV3 (114226430): NADH dehydrogenase [ubiquinone] flavoprotein 3, mitochondrial isoform X1 [K03944]
- NDUFA1 (114197002): NADH dehydrogenase [ubiquinone] 1 alpha subcomplex subunit 1 [K03945]
- 114207684: NADH dehydrogenase (ubiquinone) 1 alpha subcomplex subunit 1 [K03945]
- 114225274: NADH dehydrogenase (ubiquinone) 1 alpha subcomplex subunit 1 [K03945]
- NDUFA2 (114209459): NADH dehydrogenase [ubiquinone] 1 alpha subcomplex subunit 2 [K03946]
- 114215909: NADH dehydrogenase (ubiquinone) 1 alpha subcomplex subunit 2 [K03946]
- NDUFA3 (114201803): NADH dehydrogenase [ubiquinone] 1 alpha subcomplex subunit 3 [K03947]
- 114214196: NADH dehydrogenase (ubiquinone) 1 alpha subcomplex subunit 3 [K03947]
- 114223537: NADH dehydrogenase (ubiquinone) 1 alpha subcomplex subunit 3 [K03947]
- 114209740: NADH dehydrogenase (ubiquinone) 1 alpha subcomplex subunit 4 [K03948]
- COXFA4L2 (114215089): NADH dehydrogenase [ubiquinone] 1 alpha subcomplex subunit 4-like 2 [K03948]
- COXFA4 (114222308): cytochrome c oxidase subunit NDUFA4 isoform X1 [K03948]
- 114205498: NADH dehydrogenase (ubiquinone) 1 alpha subcomplex subunit 5 [K03949]
- 114209382: NADH dehydrogenase (ubiquinone) 1 alpha subcomplex subunit 5 [K03949]
- NDUFA5 (114210700): NADH dehydrogenase [ubiquinone] 1 alpha subcomplex subunit 5 [K03949]
- 114222773: NADH dehydrogenase (ubiquinone) 1 alpha subcomplex subunit 5 [K03949]
- NDUFA6 (114218373): NADH dehydrogenase [ubiquinone] 1 alpha subcomplex subunit 6 [K03950]
- NDUFA7 (114200879): NADH dehydrogenase [ubiquinone] 1 alpha subcomplex subunit 7 [K03951]
- NDUFA8 (114212844): NADH dehydrogenase [ubiquinone] 1 alpha subcomplex subunit 8 [K03952]
- NDUFA9 (114222562): NADH dehydrogenase [ubiquinone] 1 alpha subcomplex subunit 9, mitochondrial [K03953]
- NDUFA10 (114210798): NADH dehydrogenase [ubiquinone] 1 alpha subcomplex subunit 10, mitochondrial [K03954]
- NDUFAB1 (114198808): acyl carrier protein, mitochondrial [K03955]
- NDUFA11 (114226302): NADH dehydrogenase [ubiquinone] 1 alpha subcomplex subunit 11 [K03956]
- 114206853: NADH dehydrogenase (ubiquinone) 1 beta subcomplex subunit 1 [K03957]
- NDUFB1 (114208394): NADH dehydrogenase [ubiquinone] 1 beta subcomplex subunit 1 [K03957]
- NDUFB2 (114211582): NADH dehydrogenase [ubiquinone] 1 beta subcomplex subunit 2, mitochondrial [K03958]
- NDUFB3 (114225925): NADH dehydrogenase [ubiquinone] 1 beta subcomplex subunit 3 [K03959]
- NDUFB4 (114214703): NADH dehydrogenase [ubiquinone] 1 beta subcomplex subunit 4 [K03960]
- NDUFB5 (114206935): NADH dehydrogenase [ubiquinone] 1 beta subcomplex subunit 5, mitochondrial isoform X1 [K03961]
- NDUFB6 (114218163): NADH dehydrogenase [ubiquinone] 1 beta subcomplex subunit 6 isoform X1 [K03962]
- NDUFB7 (114197646): NADH dehydrogenase [ubiquinone] 1 beta subcomplex subunit 7 [K03963]
- NDUFB8 (114205347): NADH dehydrogenase [ubiquinone] 1 beta subcomplex subunit 8, mitochondrial [K03964]
- NDUFB9 (114211191): NADH dehydrogenase [ubiquinone] 1 beta subcomplex subunit 9 [K03965]
- NDUFB10 (114215680): NADH dehydrogenase [ubiquinone] 1 beta subcomplex subunit 10 [K03966]
- NDUFC1 (114208220): NADH dehydrogenase [ubiquinone] 1 subunit C1, mitochondrial [K03967]
- NDUFC2 (114218791): NADH dehydrogenase [ubiquinone] 1 subunit C2 [K03968]
- AGTR1 (114209124): type-1 angiotensin II receptor [K04166]
- TGFBR2 (114212271): TGF-beta receptor type-2 isoform X1 [K04388; EC 2.7.11.30]
- RAC1 (114197462): ras-related C3 botulinum toxin substrate 1 [K04392]
- 114203962: ras-related C3 botulinum toxin substrate 1 [K04392]
- 114210095: LOW QUALITY PROTEIN: ras-related C3 botulinum toxin substrate 1-like [K04392]
- MAPK9 (114201201): mitogen-activated protein kinase 9 isoform X1 [K04440; EC 2.7.11.24]
- MAPK8 (114205461): mitogen-activated protein kinase 8 isoform X1 [K04440; EC 2.7.11.24]
- MAPK10 (114224898): mitogen-activated protein kinase 10 isoform X1 [K04440; EC 2.7.11.24]
- MAPK12 (114218424): mitogen-activated protein kinase 12 [K04441; EC 2.7.11.24]
- MAPK11 (114218476): mitogen-activated protein kinase 11 [K04441; EC 2.7.11.24]
- MAPK13 (114222054): mitogen-activated protein kinase 13 isoform X1 [K04441; EC 2.7.11.24]
- MAPK14 (114222247): mitogen-activated protein kinase 14 isoform X1 [K04441; EC 2.7.11.24]
- 114203265: RAC-beta serine/threonine-protein kinase [K04456; EC 2.7.11.1]
- AKT2 (114203268): RAC-beta serine/threonine-protein kinase [K04456; EC 2.7.11.1]
- AKT1 (114206518): RAC-alpha serine/threonine-protein kinase isoform X1 [K04456; EC 2.7.11.1]
- AKT3 (114215523): RAC-gamma serine/threonine-protein kinase isoform X1 [K04456; EC 2.7.11.1]
- SMAD2 (114204964): mothers against decapentaplegic homolog 2 isoform X1 [K04500]
- CAMK2B (114202281): calcium/calmodulin-dependent protein kinase type II subunit beta [K04515; EC 2.7.11.17]
- 114211871: calcium/calmodulin-dependent protein kinase type II subunit alpha-like [K04515; EC 2.7.11.17]
- CAMK2A (114211898): calcium/calmodulin-dependent protein kinase type II subunit alpha isoform X1 [K04515; EC 2.7.11.17]
- CAMK2G (114214078): calcium/calmodulin-dependent protein kinase type II subunit gamma isoform X1 [K04515; EC 2.7.11.17]
- CAMK2D (114222643): calcium/calmodulin-dependent protein kinase type II subunit delta isoform X1 [K04515; EC 2.7.11.17]
- INS (114220406): insulin [K04526]
- INSR (114200877): insulin receptor isoform X1 [K04527; EC 2.7.10.1]
- TGFBR1 (114213480): TGF-beta receptor type-1 isoform X1 [K04674; EC 2.7.11.30]
- SP1 (114225869): transcription factor Sp1 [K04684]
- RELA (114220346): transcription factor p65 [K04735]
- RYR2 (114210255): ryanodine receptor 2 [K04962]
- PLN (114219482): phospholamban [K05852]
- ATP2A3 (114202296): sarcoplasmic/endoplasmic reticulum calcium ATPase 3 isoform X1 [K05853; EC 7.2.2.10]
- ATP2A1 (114203432): sarcoplasmic/endoplasmic reticulum calcium ATPase 1 isoform X1 [K05853; EC 7.2.2.10]
- 114203441: sarcoplasmic/endoplasmic reticulum calcium ATPase 1 isoform X1 [K05853; EC 7.2.2.10]
- ATP2A2 (114219069): sarcoplasmic/endoplasmic reticulum calcium ATPase 2 [K05853; EC 7.2.2.10]
- PLCB1 (114216386): 1-phosphatidylinositol 4,5-bisphosphate phosphodiesterase beta-1 [K05858; EC 3.1.4.11]
- PLCB4 (114216392): 1-phosphatidylinositol 4,5-bisphosphate phosphodiesterase beta-4 isoform X1 [K05858; EC 3.1.4.11]
- PLCB3 (114220426): 1-phosphatidylinositol 4,5-bisphosphate phosphodiesterase beta-3 [K05858; EC 3.1.4.11]
- PLCB2 (114221305): 1-phosphatidylinositol 4,5-bisphosphate phosphodiesterase beta-2 [K05858; EC 3.1.4.11]
- VDAC1 (114209486): voltage-dependent anion-selective channel protein 1 isoform X1 [K05862]
- SLC25A5 (114196999): ADP/ATP translocase 2 [K05863]
- SLC25A4 (114206185): ADP/ATP translocase 1 [K05863]
- SLC25A31 (114208278): ADP/ATP translocase 4 [K05863]
- SLC25A6 (114218042): ADP/ATP translocase 3 [K05863]
- PRKCD (114225007): protein kinase C delta type isoform X1 [K06068; EC 2.7.11.13]
- COL1A1 (114201157): LOW QUALITY PROTEIN: collagen alpha-1(I) chain [K06236]
- COL1A2 (114220766): collagen alpha-2(I) chain [K06236]
- CD36 (114221839): platelet glycoprotein 4 [K06259]
- PPP1CB (114205825): serine/threonine-protein phosphatase PP1-beta catalytic subunit [K06269; EC 3.1.3.16]
- PPP1CC (114219135): serine/threonine-protein phosphatase PP1-gamma catalytic subunit isoform X1 [K06269; EC 3.1.3.16]
- PPP1CA (114220523): serine/threonine-protein phosphatase PP1-alpha catalytic subunit [K06269; EC 3.1.3.16]
- SLC2A4 (114225368): solute carrier family 2, facilitated glucose transporter member 4 [K07191]
- MTOR (114213180): serine/threonine-protein kinase mTOR isoform X1 [K07203; EC 2.7.11.1]
- PPARA (114218347): peroxisome proliferator-activated receptor alpha [K07294]
- SLC2A1 (114224204): solute carrier family 2, facilitated glucose transporter member 1 [K07299]
- RAC2 (114218556): ras-related C3 botulinum toxin substrate 2 isoform X1 [K07860]
- CYBA (114200838): cytochrome b-245 light chain [K08009]
- NCF2 (114222825): neutrophil cytosol factor 2 isoform X1 [K08010]
- NCF1 (114214363): neutrophil cytosol factor 1 [K08011]
- NCF4 (114218355): neutrophil cytosol factor 4 [K08012]
- CPT2 (114212164): carnitine O-palmitoyltransferase 2, mitochondrial isoform X1 [K08766; EC 2.3.1.21]
- PPIF (114214213): peptidyl-prolyl cis-trans isomerase F, mitochondrial [K09565; EC 5.2.1.8]
- AGT (114210362): angiotensinogen [K09821]
- NDUFB11 (114216838): NADH dehydrogenase [ubiquinone] 1 beta subcomplex subunit 11, mitochondrial [K11351]
- NDUFA12 (114210939): NADH dehydrogenase [ubiquinone] 1 alpha subcomplex subunit 12 [K11352]
- NDUFA13 (114196450): NADH dehydrogenase [ubiquinone] 1 alpha subcomplex subunit 13 [K11353]
- NOS3 (114198019): nitric oxide synthase, endothelial isoform X1 [K13242; EC 1.14.13.39]
- TGFB1 (114202548): transforming growth factor beta-1 proprotein isoform X1 [K13375]
- TGFB2 (114210508): transforming growth factor beta-2 proprotein isoform X1 [K13376]
- TGFB3 (114207516): transforming growth factor beta-3 proprotein isoform X1 [K13377]
- VDAC2 (114214136): voltage-dependent anion-selective channel protein 2 [K15040]
- VDAC3 (114224842): voltage-dependent anion-selective channel protein 3 [K15041]
- IRS1 (114210848): insulin receptor substrate 1 [K16172]
- PTPA (114212927): serine\/threonine-protein phosphatase 2A activator isoform X1 [K17605]
- TBC1D4 (114211505): TBC1 domain family member 4 [K17902]
- PRKCZ (114213301): protein kinase C zeta type isoform X1 [K18952; EC 2.7.11.13]
- CPT1B (114218406): carnitine O-palmitoyltransferase 1, muscle isoform isoform X1 [K19523; EC 2.3.1.21]
- PRKCB (114198767): protein kinase C beta type isoform X1 [K19662; EC 2.7.11.13]
- 114202995: protein kinase C alpha type-like [K19662; EC 2.7.11.13]
- 114202996: protein kinase C alpha type-like [K19662; EC 2.7.11.13]
- PRKCG (114201798): protein kinase C gamma type isoform X1 [K19663; EC 2.7.11.13]
- COL3A1 (114223815): collagen alpha-1(III) chain [K19720]
- AGER (114222252): receptor for advanced glycosylation end products [K19722]
- CYBB (114216715): cytochrome b-245 heavy chain [K21421; EC 1.-.-.-]
- MPC1 (114209327): mitochondrial pyruvate carrier 1 [K22138]
- MPC1L (114216745): mitochondrial pyruvate carrier 1 [K22138]
- MPC2 (114215774): mitochondrial pyruvate carrier 2 [K22139]
- SMAD3 (114206573): mothers against decapentaplegic homolog 3 isoform X1 [K23605]
- PARP1 (114215519): poly [ADP-ribose] polymerase 1 [K24070; EC 2.4.2.30]

This pathway is Diabetic cardiomyopathy - Eumetopias jubatus (Steller sea lion).
KEGG pathway eju05415
Class: Human Diseases > Cardiovascular disease

Diabetic cardiomyopathy has been defined as left ventricular dysfunction that occurs among patients with diabetes mellitus independent of a recognized cause such as coronary artery disease or hypertension. The pathogenesis of diabetic cardiomyopathy broadly involves hyperglycemia, increased circulating fatty acids, and insulin resistance contributing to reactive oxygen species (ROS) generation, mitochondrial dysfunction, impaired calcium metabolism, Renin-Angiotensin System (RAS) activation, and altered substrate metabolism. These effects result in cardiac fibrosis, hypertrophy, cardiomyocyte death, contractile dysfunction, endothelial cell damage and eventually heart failure. In the process of cardiac fibrosis, cardiac fibroblasts are the final effector cell.
